A KEGG organism pathway
Organism: Burkholderia oklahomensis EO147 (Prokaryotes > Bacteria > Betaproteobacteria > Burkholderia)
Projected from a reference pathway through KEGG orthologs, so not all of it need apply to this organism.

## Reaction sequence 1
1) alpha-D-Glucose => alpha-D-Glucose 6-phosphate. ATP + alpha-D-Glucose <=> ADP + alpha-D-Glucose 6-phosphate (R01786, EC 2.7.1.2). Catalysed by glucokinase: glk (DM82_2243).
2) alpha-D-Glucose 6-phosphate <=> D-Fructose 6-phosphate (R13199, EC 5.3.1.9). Catalysed by glucose-6-phosphate isomerase: DM82_1607.
3) D-Fructose 6-phosphate => D-Fructose 1,6-bisphosphate. ATP + D-Fructose 6-phosphate <=> ADP + D-Fructose 1,6-bisphosphate (R00756, EC 2.7.1.11). Catalysed by 6-phosphofructokinase 2: DM82_6249.
4) D-Fructose 1,6-bisphosphate <=> Glycerone phosphate + D-Glyceraldehyde 3-phosphate (R01068, EC 4.1.2.13). Catalysed by fructose-bisphosphate aldolase, class II: fba (DM82_191).
5) Glycerone phosphate <=> D-Glyceraldehyde 3-phosphate. D-Glyceraldehyde 3-phosphate <=> Glycerone phosphate (R01015, EC 5.3.1.1). Catalysed by triosephosphate isomerase (TIM): tpiA (DM82_622).
6) D-Glyceraldehyde 3-phosphate <=> 3-Phospho-D-glyceroyl phosphate. D-Glyceraldehyde 3-phosphate + Orthophosphate + NAD+ <=> 3-Phospho-D-glyceroyl phosphate + NADH + H+ (R01061, EC 1.2.1.12). Catalysed by glyceraldehyde 3-phosphate dehydrogenase (phosphorylating): gap (DM82_2614).
7) 3-Phospho-D-glyceroyl phosphate <=> 3-Phospho-D-glycerate. ATP + 3-Phospho-D-glycerate <=> ADP + 3-Phospho-D-glyceroyl phosphate (R01512, EC 2.7.2.3). Catalysed by phosphoglycerate kinase: DM82_189.
8) 3-Phospho-D-glycerate <=> 2-Phospho-D-glycerate. 2-Phospho-D-glycerate <=> 3-Phospho-D-glycerate (R01518, EC 5.4.2.11). Catalysed by 2,3-bisphosphoglycerate-dependent phosphoglycerate mutase: gpmA (DM82_3658); 2,3-bisphosphoglycerate-dependent phosphoglycerate mutase: DM82_2572.
9) 2-Phospho-D-glycerate <=> Phosphoenolpyruvate. 2-Phospho-D-glycerate <=> Phosphoenolpyruvate + H2O (R00658, EC 4.2.1.11). Catalysed by enolase 1/2/3: eno (DM82_1874).
10) Phosphoenolpyruvate => Pyruvate. ATP + Pyruvate <=> ADP + Phosphoenolpyruvate (R00200, EC 2.7.1.40). Catalysed by pyruvate kinase: pyk (DM82_139), pyk (DM82_190), pyk (DM82_3847).

## Reaction sequence 2
1) Oxaloacetate => Phosphoenolpyruvate. GTP + Oxaloacetate <=> GDP + Phosphoenolpyruvate + CO2 (R00431, EC 4.1.1.32). Catalysed by phosphoenolpyruvate carboxykinase (GTP): DM82_765. Alternatively: ITP + Oxaloacetate <=> IDP + Phosphoenolpyruvate + CO2 (R00726, EC 4.1.1.32). Catalysed by phosphoenolpyruvate carboxykinase (GTP): DM82_765.
2) Phosphoenolpyruvate <=> 2-Phospho-D-glycerate. Reaction R00658 (eno), as in step 9 of reaction sequence 1.
3) 2-Phospho-D-glycerate <=> 3-Phospho-D-glycerate. Reaction R01518 (gpmA, DM82_2572), as in step 8 of reaction sequence 1.
4) 3-Phospho-D-glycerate <=> 3-Phospho-D-glyceroyl phosphate. Reaction R01512 (DM82_189), as in step 7 of reaction sequence 1.
5) 3-Phospho-D-glyceroyl phosphate <=> D-Glyceraldehyde 3-phosphate. Reaction R01061 (gap), as in step 6 of reaction sequence 1.
6) D-Glyceraldehyde 3-phosphate <=> Glycerone phosphate. Reaction R01015 (tpiA), as in step 5 of reaction sequence 1.
7) Glycerone phosphate + D-Glyceraldehyde 3-phosphate <=> D-Fructose 1,6-bisphosphate. Reaction R01068 (fba), as in step 4 of reaction sequence 1.
8) D-Fructose 1,6-bisphosphate => D-Fructose 6-phosphate. D-Fructose 1,6-bisphosphate + H2O <=> D-Fructose 6-phosphate + Orthophosphate (R00762, EC 3.1.3.11). Catalysed by fructose-1,6-bisphosphatase I: DM82_2172.

## Reaction sequence 3
1) Pyruvate + Thiamin diphosphate => 2-(alpha-Hydroxyethyl)thiamine diphosphate. Pyruvate + Thiamin diphosphate <=> 2-(alpha-Hydroxyethyl)thiamine diphosphate + CO2 (R00014, EC 1.2.4.1). Catalysed by pyruvate dehydrogenase E1 component: aceE (DM82_5957), aceE (DM82_1904).
2) 2-(alpha-Hydroxyethyl)thiamine diphosphate + Enzyme N6-(lipoyl)lysine <=> [Dihydrolipoyllysine-residue acetyltransferase] S-acetyldihydrolipoyllysine + Thiamin diphosphate (R03270, EC 1.2.4.1). Catalysed by pyruvate dehydrogenase E1 component: aceE.
3) [Dihydrolipoyllysine-residue acetyltransferase] S-acetyldihydrolipoyllysine <=> Acetyl-CoA + Enzyme N6-(dihydrolipoyl)lysine. Acetyl-CoA + Enzyme N6-(dihydrolipoyl)lysine <=> CoA + [Dihydrolipoyllysine-residue acetyltransferase] S-acetyldihydrolipoyllysine (R02569, EC 2.3.1.12). Catalysed by pyruvate dehydrogenase E2 component (dihydrolipoyllysine-residue acetyltransferase): acoC (DM82_1517), aceF (DM82_1903).
- Alternative to steps 1-3: Pyruvate => Acetyl-CoA. Pyruvate + CoA + NAD+ <=> Acetyl-CoA + CO2 + NADH + H+ (R00209, EC 1.2.1.104). Catalysed by pyruvate dehydrogenase E1 component: aceE; dihydrolipoyl dehydrogenase: lpdA (DM82_1037), lpdA (DM82_1902), lpdA (DM82_4061); pyruvate dehydrogenase E2 component (dihydrolipoyllysine-residue acetyltransferase): acoC, aceF.
4) Enzyme N6-(dihydrolipoyl)lysine <=> Enzyme N6-(lipoyl)lysine. Enzyme N6-(dihydrolipoyl)lysine + NAD+ <=> Enzyme N6-(lipoyl)lysine + NADH + H+ (R07618, EC 1.8.1.4). Catalysed by dihydrolipoyl dehydrogenase: lpdA.

## Further reactions
- alpha-D-Glucose <=> beta-D-Glucose (R01602, EC 5.1.3.3). Catalysed by aldose 1-epimerase: DM82_2627.
- beta-D-Glucose => beta-D-Glucose 6-phosphate. ATP + beta-D-Glucose <=> ADP + beta-D-Glucose 6-phosphate (R01600, EC 2.7.1.2). Catalysed by glucokinase: glk.
- alpha-D-Glucose 6-phosphate <=> beta-D-Glucose 6-phosphate (R02739, EC 5.3.1.9). Catalysed by glucose-6-phosphate isomerase: DM82_1607.
- alpha-D-Glucose 6-phosphate <=> beta-D-Fructose 6-phosphate (R02740, EC 5.3.1.9). Catalysed by glucose-6-phosphate isomerase: DM82_1607.
- Pyruvate <=> Phosphoenolpyruvate. ATP + Pyruvate + H2O <=> AMP + Phosphoenolpyruvate + Orthophosphate (R00199, EC 2.7.9.2). Catalysed by pyruvate, water dikinase: ppsA (DM82_1724).
- Acetate => Acetyl-CoA. ATP + Acetate + CoA <=> AMP + Diphosphate + Acetyl-CoA (R00235, EC 6.2.1.1). Catalysed by acetyl-CoA synthetase: acs (DM82_4474), DM82_820, DM82_4713.
- Acetaldehyde <=> Acetate. Acetaldehyde + NAD+ + H2O <=> Acetate + NADH + H+ (R00710, EC 1.2.1.3). Catalysed by aldehyde dehydrogenase (NAD+): DM82_450, DM82_1437.
- Acetaldehyde <=> Acetate. Acetaldehyde + NADP+ + H2O <=> Acetate + NADPH + H+ (R00711, EC 1.2.1.-). Catalysed by aldehyde dehydrogenase: acoD (DM82_3095).
- Ethanol <=> Acetaldehyde. Ethanol + NADP+ <=> Acetaldehyde + NADPH + H+ (R00746, EC 1.1.1.2). Catalysed by alcohol dehydrogenase (NADP+): DM82_3377.
- Ethanol <=> Acetaldehyde. Ethanol + NAD+ <=> Acetaldehyde + NADH + H+ (R00754, EC 1.1.1.1). Catalysed by S-(hydroxymethyl)glutathione dehydrogenase / alcohol dehydrogenase: DM82_212; alcohol dehydrogenase, propanol-preferring: DM82_6209, DM82_6236.
- D-Glucose 1-phosphate => alpha-D-Glucose. D-Glucose 1-phosphate + H2O <=> alpha-D-Glucose + Orthophosphate (R00947, EC 3.1.3.10). Catalysed by glucose-1-phosphatase: DM82_5569.
- D-Glucose 1-phosphate <=> alpha-D-Glucose 6-phosphate (R00959, EC 5.4.2.2). Catalysed by phosphomannomutase / phosphoglucomutase: DM82_2328.

The pathway described above: Glycolysis / Gluconeogenesis - Burkholderia oklahomensis EO147
KEGG pathway bok00010
Class: Metabolism > Carbohydrate metabolism

Glycolysis is the process of converting glucose into pyruvate and generating small amounts of ATP (energy) and NADH (reducing power). It is a central pathway that produces important precursor metabolites: six-carbon compounds of glucose-6P and fructose-6P and three-carbon compounds of glycerone-P, glyceraldehyde-3P, glycerate-3P, phosphoenolpyruvate, and pyruvate. Acetyl-CoA, another important precursor metabolite, is produced by oxidative decarboxylation of pyruvate. When the enzyme genes of this pathway are examined in completely sequenced genomes, the reaction steps of three-carbon compounds from glycerone-P to pyruvate form a conserved core module, which is found in almost all organisms and which sometimes contains operon structures in bacterial genomes. Gluconeogenesis is a synthesis pathway of glucose from noncarbohydrate precursors. It is essentially a reversal of glycolysis with minor variations of alternative paths.

## Modules complete in this genome
- Glycolysis, core module involving three-carbon compounds (M00002)
- Gluconeogenesis, oxaloacetate => fructose-6P (M00003)
- Glycolysis (Embden-Meyerhof pathway), glucose => pyruvate (M00001)
- Pyruvate oxidation, pyruvate => acetyl-CoA (M00307)
